Sphingolipid metabolism in Atrichornis clamosus

Class: Lipid metabolism. Proteins placed by automatic annotation (unreviewed entries).

Member: sphingomyelin phosphodiesterase (EC 3.1.4.12). Genes: Smpd3 (ATRCLA_R00391, A0A852NTG8)
  a sphingomyelin + H2O = phosphocholine + an N-acylsphing-4-enine + H(+) [RHEA:19253]
  an N-(acyl)-sphingosylphosphocholine + H2O = an N-acyl-sphingoid base + phosphocholine + H(+) [RHEA:45300]
  1-O-octadecyl-sn-glycero-3-phosphocholine + H2O = 1-O-octadecyl-sn-glycerol + phosphocholine + H(+) [RHEA:39923]
  a sphingosylphosphocholine + H2O = a sphingoid base + phosphocholine + H(+) [RHEA:45296]
  1-hexadecanoyl-sn-glycero-3-phosphocholine + H2O = 1-hexadecanoyl-sn-glycerol + phosphocholine + H(+) [RHEA:41119]
  N-(hexadecanoyl)-sphing-4-enine-1-phosphocholine + H2O = N-hexadecanoylsphing-4-enine + phosphocholine + H(+) [RHEA:45644]
  N-(15Z-tetracosenoyl)sphing-4-enine-1-phosphocholine + H2O = N-(15Z-tetracosenoyl)-sphing-4-enine + phosphocholine + H(+) [RHEA:45320]
  N-(tetracosanoyl)-sphing-4-enine-1-phosphocholine + H2O = N-tetracosanoyl-sphing-4-enine + phosphocholine + H(+) [RHEA:45324]
Member: ceramidase (EC 3.5.1.23). Genes: Acer3 (ATRCLA_R00177, A0A852NZP5), Acer1 (ATRCLA_R07136, A0A852P5J4), Acer2 (ATRCLA_R02653, A0A852PGR1)
  an N-acylsphing-4-enine + H2O = sphing-4-enine + a fatty acid [RHEA:20856]
  N-(9Z-octadecenoyl)-sphing-4-enine + H2O = sphing-4-enine + (9Z)-octadecenoate [RHEA:41299]
  an N-acylsphinganine + H2O = sphinganine + a fatty acid [RHEA:33551]
Member. Genes: Cers6 (ATRCLA_R06061, A0A852NMC3), Cers2 (ATRCLA_R13466, A0A852NNM3), Cers4_0 (ATRCLA_R11109, A0A852P1Y7), Cers3 (ATRCLA_R14202, A0A852P4X6), Cers5 (ATRCLA_R09266, A0A852PB79), Cers4_1 (ATRCLA_R11110, A0A852PG34)
  sphinganine + octadecanoyl-CoA = N-(octadecanoyl)-sphinganine + CoA + H(+) [RHEA:36547]
Member. Genes: Ugcg (ATRCLA_R01216, A0A852NMZ2)
  UDP-alpha-D-xylose + an N-acylsphing-4-enine = a beta-D-xylosyl-(1<->1')-N-acylsphing-4-enine + UDP + H(+) [RHEA:70243]
  N-(9Z-octadecenoyl)-sphing-4-enine + UDP-alpha-D-xylose = beta-D-xylosyl-(1<->1')-N-(9Z-octadecenoyl)-sphing-4-enine + UDP + H(+) [RHEA:70247]
Other members. Genes: Sptssb_1 (ATRCLA_R11194, A0A852P1C4), Sptssb_0 (ATRCLA_R02029, A0A852P6T7), Sptssa (ATRCLA_R14786, A0A852PKA8)
